Heme O biosynthesis in Priestia aryabhattai

Class: Porphyrin-containing compound metabolism. Proteins placed by automatic annotation (unreviewed entries).

Sub-pathway: heme O from protoheme
Step 1 of 1: heme o synthase (EC 2.5.1.141). Genes: ctaB (HNP21_001669, A0A2C5HLT7), ctaB (HNP21_002736, A0A7W3NB06)
  heme b + (2E,6E)-farnesyl diphosphate + H2O = Fe(II)-heme o + diphosphate [RHEA:28070]
